Organism: Sutterella wadsworthensis HGA0223. Proteins placed by automatic annotation (unreviewed entries).

Member: phosphatidylglycerol--prolipoprotein diacylglyceryl transferase (EC 2.5.1.145). Genes: lgt (HMPREF1476_00168, S3BR98)
  L-cysteinyl-[prolipoprotein] + a 1,2-diacyl-sn-glycero-3-phospho-(1'-sn-glycerol) = an S-1,2-diacyl-sn-glyceryl-L-cysteinyl-[prolipoprotein] + sn-glycerol 1-phosphate + H(+) [RHEA:56712]

Pathway: lipoprotein biosynthesis (diacylglyceryl transfer) (protein modification) in Sutterella wadsworthensis HGA0223.
